# Oxidative phosphorylation - Ralstonia pseudosolanacearum GMI1000
KEGG pathway rso00190
Organism: Ralstonia pseudosolanacearum GMI1000 (Prokaryotes > Bacteria > Betaproteobacteria > Ralstonia)
Projected from a reference pathway through KEGG orthologs, so not all of it need apply to this organism.
Class: Metabolism > Energy metabolism

Reactions:
Succinate + Quinone => Fumarate + Hydroquinone. Quinone + Succinate <=> Hydroquinone + Fumarate (R02164, EC 1.3.5.1). Catalysed by succinate dehydrogenase flavoprotein subunit: sdhA (RSc1994); succinate dehydrogenase iron-sulfur subunit: sdhB (RSc1993); succinate dehydrogenase cytochrome b subunit: sdhC (RSc1996); succinate dehydrogenase membrane anchor subunit: sdhD (RSc1995).
Ubiquinone + NADH + H+ => Ubiquinol + NAD+. Ubiquinone + NADH + H+ + 4 H+ <=> Ubiquinol + NAD+ + 4 H+ (R11945, EC 7.1.1.2). Catalysed by NADH-quinone oxidoreductase subunit A: nuoA (RSc2062); NADH-quinone oxidoreductase subunit B: nuoB (RSc2061); NADH-quinone oxidoreductase subunit C: nuoC (RSc2060); NADH-quinone oxidoreductase subunit D: nuoD (RSc2059); NADH-quinone oxidoreductase subunit E: nuoE (RSc2058); NADH-quinone oxidoreductase subunit F: nuoF (RSc2057); NADH-quinone oxidoreductase subunit G: nuoG (RSc2056); NADH-quinone oxidoreductase subunit H: nuoH (RSc2055); NADH-quinone oxidoreductase subunit I: nuoI (RSc2054); NADH-quinone oxidoreductase subunit J: nuoJ (RSc2053); NADH-quinone oxidoreductase subunit K: nuoK (RSc2052); NADH-quinone oxidoreductase subunit L: nuoL (RSc2051); NADH-quinone oxidoreductase subunit M: nuoM (RSc2050); NADH-quinone oxidoreductase subunit N: nuoN (RSc2049).

Other genes on the map:
ndh (RSc2229): probable nadh dehydrogenase, membrane flavoprotein fad nad ubiquinone electron transport oxidoreductase [K03885; EC 1.6.5.9]
petA (RSc2929): putative transmembrane ubiquinol-cytochrome c reductase (iron-sulfur subunit) oxidoreductase protein [K00411; EC 7.1.1.8]
petB (RSc2928): putative cytochrome b subunit transmembrane protein [K00412]
petC (RSc2927): putative cytochrome c1 precursor transmembrane protein [K00413]
ctaB (RSc0372): probable protoheme ix farnesyltransferase (heme o synthase) transmembrane protein [K02257; EC 2.5.1.141]
cyoD2 (RSc1861): probable transmembrane cytochrome o ubiquinol oxidase (subunit iv) oxidoreductase protein [K02300]
cyoD1 (RSc2914): probable transmembrane cytochrome o ubiquinol oxidase (subunit iv) oxidoreductase protein [K02300]
coxC (RSc0367): probable cytochrome c oxidase subunit III transmembrane protein [K02276; EC 7.1.1.9]
coxO (RSp1566): probable cytochrome-c oxidase oxidoreductase protein [K02276; EC 7.1.1.9]
coxP (RSp1567): probable cytochrome-c oxidase subunit III oxidoreductase protein [K02276; EC 7.1.1.9]
coxA (RSc0363): probable cytochrome c oxidase polypeptideI(cytochrome aa3 subunit 1) transmembrane protein [K02274; EC 7.1.1.9]
coxN (RSp1565): probable cytochrome c oxidase polypeptideI(cytochrome bb3 subunit 1) oxidoreductase protein [K02274; EC 7.1.1.9]
coxB (RSc0362): putative cytochrome c oxidase polypeptide II precursor (cytochrome aa3 subunit 2) transmembrane protein [K02275; EC 7.1.1.9]
coxM (RSp1564): probable cytochrome c oxidase polypeptide II (cytochrome bb3 subunit 2) transmembrane protein [K02275; EC 7.1.1.9]
RSp1653: putative cytochrome c oxidase subunit II oxidoreductase protein [K02275; EC 7.1.1.9]
ctaG (RSc0365): probable cytochrome c oxidase assembly transmembrane protein [K02258]
ctaA (RSc0371): putative heme o oxygenase (cytochrome aa3-controlling) transmembrane protein [K02259; EC 1.17.99.9]
RSc1276: probable cytochrome c oxidase (subunitI transmembrane protein [K00404; EC 7.1.1.9]
RSp0993: probable cytochrome c oxidase subunit transmembrane protein [K00404; EC 7.1.1.9]
RSc1277: probable cytochrome c oxidase (subunit II) transmembrane protein [K00405]
RSp0992: probable signal peptide protein [K00405]
RSc1278: probable cog4736, cbb3-type cytochrome oxidase, subunit 3 oxidoreductase protein [K00407]
RSc1279: probable cytochrome c oxidase (subunit III) transmembrane protein [K00406]
cyoC2 (RSc1860): probable transmembrane cytochrome o ubiquinol oxidase (subunit III) oxidoreductase protein [K02299]
cyoC1 (RSc2915): probable transmembrane cytochrome o ubiquinol oxidase (subunit III) oxidoreductase protein [K02299]
cyoB2 (RSc1859): probable transmembrane cytochrome o ubiquinol oxidase (subunitI oxidoreductase protein [K02298; EC 7.1.1.3]
cyoB1 (RSc2916): probable transmembrane cytochrome o ubiquinol oxidase (subunitI oxidoreductase protein [K02298; EC 7.1.1.3]
cyoA2 (RSc1858): probable transmembrane cytochrome o ubiquinol oxidase (subunit II) oxidoreductase protein [K02297; EC 7.1.1.3]
cyoA1 (RSc2917): probable transmembrane cytochrome o ubiquinol oxidase (subunit II) oxidoreductase protein [K02297; EC 7.1.1.3]
RSp1207: putative transmembrane cytochrome bd-II oxidase (subunitI oxidoreductase protein [K00425; EC 7.1.1.7]
RSp1242: putative transmembrane cytochrome bd-II oxidase (subunitI oxidoreductase protein [K00425; EC 7.1.1.7]
RSp1206: putative transmembrane cytochrome bd-II oxidase (subunit II) oxidoreductase protein [K00426; EC 7.1.1.7]
RSp1243: putative transmembrane cytochrome bd-II oxidase (subunit II) oxidoreductase protein [K00426; EC 7.1.1.7]
RSc3260: probable cytochrome c551/c552 transmembrane protein [K08738]
RSc0629: putative oxidoreductase cytochrome c552 precursor signal peptide protein [K08738]
atpA (RSc3319): probable atp synthase alpha chain protein [K02111; EC 7.1.2.2, 7.2.2.1]
atpD (RSc3317): probable atp synthase beta chain protein [K02112; EC 7.1.2.2, 7.2.2.1]
atpG (RSc3318): probable atp synthase gamma chain protein [K02115]
atpH (RSc3320): probable atp synthase delta chain protein [K02113]
atpC2 (RSp0810): probable atp synthase epsilon chain 2 (atp synthase f1 sectorepsilon subunit 2) protein [K02114]
atpC1 (RSc3316): probable atp synthase epsilon chain 1 (atp synthase f1 sectorepsilon subunit 1) protein [K02114]
atpB (RSc3323): probable atp synthase a chain transmembrane protein [K02108]
atpF (RSc3321): probable atp synthase b chain transmembrane protein [K02109]
atpE (RSc3322): probable atp synthase c chain (lipid-binding) transmembrane protein [K02110]
ppa (RSc2349): inorganic pyrophosphatase (pyrophosphate phospho-hydrolase) (ppase) protein [K01507; EC 3.6.1.1]
ppk (RSc1536): probable polyphosphate kinase protein [K00937; EC 2.7.4.1]

Modules complete in this genome:
Cytochrome c oxidase, cbb3-type (M00156)
NADH:quinone oxidoreductase, prokaryotes (M00144)
Succinate dehydrogenase, prokaryotes (M00149)
Cytochrome bc1 complex respiratory unit (M00151)
Cytochrome c oxidase, prokaryotes (M00155)
Cytochrome o ubiquinol oxidase (M00417)
F-type ATPase, prokaryotes and chloroplasts (M00157)
